MapMan bin: Solute transport > primary active transport > P-type ATPase superfamily > P5 family > P5-type cation-transporting ATPase (MIA)
Species: Zea mays
Database: MapMan bin assignment (MapMan store resource 537)
Identifier: 24.1.2.5.1
Parent bin: Solute transport > primary active transport > P-type ATPase superfamily > P5 family

Genes assigned to this bin (2):
- LOC100502175 (uncharacterized LOC100502175)
- LOC103635679 (probable manganese-transporting ATPase PDR2)
